IMP biosynthesis via de novo pathway in Avrilella dinanensis

Class: Purine metabolism. Proteins placed by automatic annotation (unreviewed entries).

Sub-pathway: IMP from 5-formamido-1-(5-phospho-D-ribosyl)imidazole-4-carboxamide
Step 1 of 1: IMP cyclohydrolase (EC 3.5.4.10); phosphoribosylaminoimidazolecarboxamide formyltransferase (EC 2.1.2.3). Genes: purH (CDL10_08600, A0A2M9R742)
  IMP + H2O = 5-formamido-1-(5-phospho-D-ribosyl)imidazole-4-carboxamide [RHEA:18445]
  (6R)-10-formyltetrahydrofolate + 5-amino-1-(5-phospho-beta-D-ribosyl)imidazole-4-carboxamide = 5-formamido-1-(5-phospho-D-ribosyl)imidazole-4-carboxamide + (6S)-5,6,7,8-tetrahydrofolate [RHEA:22192]

Sub-pathway: N(1)-(5-phospho-D-ribosyl)glycinamide from 5-phospho-alpha-D-ribose 1-diphosphate
Step 2 of 2: phosphoribosylamine--glycine ligase (EC 6.3.4.13). Genes: purD (CDL10_01375, A0A2M9R353)
  5-phospho-beta-D-ribosylamine + glycine + ATP = N(1)-(5-phospho-beta-D-ribosyl)glycinamide + ADP + phosphate + H(+) [RHEA:17453]

Sub-pathway: N(2)-formyl-N(1)-(5-phospho-D-ribosyl)glycinamide from N(1)-(5-phospho-D-ribosyl)glycinamide (10-formyl THF route)
Step 1 of 1: phosphoribosylglycinamide formyltransferase 1 (EC 2.1.2.2). Genes: purN (CDL10_02705, A0A2M9R475)
  N(1)-(5-phospho-beta-D-ribosyl)glycinamide + (6R)-10-formyltetrahydrofolate = N(2)-formyl-N(1)-(5-phospho-beta-D-ribosyl)glycinamide + (6S)-5,6,7,8-tetrahydrofolate + H(+) [RHEA:15053]

Sub-pathway: 5-amino-1-(5-phospho-D-ribosyl)imidazole from N(2)-formyl-N(1)-(5-phospho-D-ribosyl)glycinamide
Step 1 of 2: phosphoribosylformylglycinamidine synthase (EC 6.3.5.3). Genes: purL (CDL10_06295, A0A2M9R5N1)
  N(2)-formyl-N(1)-(5-phospho-beta-D-ribosyl)glycinamide + L-glutamine + ATP + H2O = 2-formamido-N(1)-(5-O-phospho-beta-D-ribosyl)acetamidine + L-glutamate + ADP + phosphate + H(+) [RHEA:17129]
Step 2 of 2: phosphoribosylformylglycinamidine cyclo-ligase (EC 6.3.3.1). Genes: CDL10_08335 (A0A2M9R6T3)
  2-formamido-N(1)-(5-O-phospho-beta-D-ribosyl)acetamidine + ATP = 5-amino-1-(5-phospho-beta-D-ribosyl)imidazole + ADP + phosphate + H(+) [RHEA:23032]

Sub-pathway: 5-amino-1-(5-phospho-D-ribosyl)imidazole-4-carboxylate from 5-amino-1-(5-phospho-D-ribosyl)imidazole (N5-CAIR route)
Step 1 of 2: 5-(carboxyamino)imidazole ribonucleotide synthase (EC 6.3.4.18). Genes: purK (CDL10_02665, A0A2M9R3V3)
  5-amino-1-(5-phospho-beta-D-ribosyl)imidazole + hydrogencarbonate + ATP = 5-carboxyamino-1-(5-phospho-D-ribosyl)imidazole + ADP + phosphate + 2 H(+) [RHEA:19317]
Step 2 of 2: 5-(carboxyamino)imidazole ribonucleotide mutase (EC 5.4.99.18). Genes: purE (CDL10_02650, A0A2M9R470)
  5-carboxyamino-1-(5-phospho-D-ribosyl)imidazole + H(+) = 5-amino-1-(5-phospho-D-ribosyl)imidazole-4-carboxylate [RHEA:13193]

Sub-pathway: 5-amino-1-(5-phospho-D-ribosyl)imidazole-4-carboxamide from 5-amino-1-(5-phospho-D-ribosyl)imidazole-4-carboxylate
Step 1 of 2: phosphoribosylaminoimidazolesuccinocarboxamide synthase (EC 6.3.2.6). Genes: purC (CDL10_08180, A0A2M9R6P7)
  5-amino-1-(5-phospho-D-ribosyl)imidazole-4-carboxylate + L-aspartate + ATP = (2S)-2-[5-amino-1-(5-phospho-beta-D-ribosyl)imidazole-4-carboxamido]succinate + ADP + phosphate + 2 H(+) [RHEA:22628]
Step 2 of 2: adenylosuccinate lyase (EC 4.3.2.2). Genes: CDL10_06385 (A0A2M9R5S3)
  N(6)-(1,2-dicarboxyethyl)-AMP = fumarate + AMP [RHEA:16853]
  (2S)-2-[5-amino-1-(5-phospho-beta-D-ribosyl)imidazole-4-carboxamido]succinate = 5-amino-1-(5-phospho-beta-D-ribosyl)imidazole-4-carboxamide + fumarate [RHEA:23920]
